A KEGG organism pathway
Organism: Nitratiruptor sp. SB155-2 (Prokaryotes > Bacteria > Campylobacterota > Nitratiruptor)
Genes are placed on KEGG's reference pathway by orthology. The organism may not use every step.

[Reactions]
* D-Glucose 1-phosphate <=> D-Glucose 6-phosphate (R08639, EC 5.4.2.2). Catalysed by phosphoglucomutase: pgm (NIS_0946); phosphomannomutase / phosphoglucomutase: NIS_1428.
* 1D-myo-Inositol 3-phosphate => myo-Inositol. 1D-myo-Inositol 3-phosphate + H2O <=> myo-Inositol + Orthophosphate (R01187, EC 3.1.3.25). Catalysed by myo-inositol-1(or 4)-monophosphatase: NIS_1199, suhB (NIS_1712).

This pathway is Streptomycin biosynthesis - Nitratiruptor sp. SB155-2.
KEGG pathway nis00521
Class: Metabolism > Biosynthesis of other secondary metabolites
